Lipoprotein biosynthesis (N-acyl transfer) in Streptomyces curacoi

Class: Protein modification. Proteins placed by automatic annotation (unreviewed entries).

Member: apolipoprotein N-acyltransferase (EC 2.3.1.269). Genes: lnt (AQI70_31110, A0A124GWN8), lnt (AQI70_22090, A0A124GZV8)
  N-terminal S-1,2-diacyl-sn-glyceryl-L-cysteinyl-[lipoprotein] + a glycerophospholipid = N-acyl-S-1,2-diacyl-sn-glyceryl-L-cysteinyl-[lipoprotein] + a 2-acyl-sn-glycero-3-phospholipid + H(+) [RHEA:48228]
